D-alanine biosynthesis in Allopusillimonas soli

Class: Amino-acid biosynthesis. Proteins placed by automatic annotation (unreviewed entries).

Sub-pathway: D-alanine from L-alanine
Step 1 of 1: alanine racemase (EC 5.1.1.1). Genes: alr (H0A68_16335, A0A853FFJ5)
  L-alanine = D-alanine [RHEA:20249]
